Organism: Trichuris trichiura. Proteins placed by automatic annotation (unreviewed entries).

Sub-pathway: acetoacetate from (S)-3-hydroxy-3-methylglutaryl-CoA
Step 1 of 1: hydroxymethylglutaryl-CoA lyase (EC 4.1.3.4). Genes: TTRE_0000055701 (A0A077YXX1)
  (3S)-3-hydroxy-3-methylglutaryl-CoA = acetoacetate + acetyl-CoA [RHEA:24404]

Pathway: (S)-3-hydroxy-3-methylglutaryl-CoA degradation (metabolic intermediate metabolism) in Trichuris trichiura.
